D-erythroascorbate biosynthesis in Microsporum canis CBS 113480

Class: Cofactor biosynthesis. Proteins placed by automatic annotation (unreviewed entries).

Sub-pathway: dehydro-D-arabinono-1,4-lactone from D-arabinose
Step 2 of 2: D-arabinono-1,4-lactone oxidase (EC 1.1.3.37). Genes: MCYG_06511 (C5FUV8)
  D-arabinono-1,4-lactone + O2 = dehydro-D-arabinono-1,4-lactone + H2O2 + H(+) [RHEA:23756]
